Organism: Brachybacterium nesterenkovii. Proteins placed by automatic annotation (unreviewed entries).

Sub-pathway: D-glyceraldehyde 3-phosphate and acetaldehyde from 2-deoxy-alpha-D-ribose 1-phosphate
Step 2 of 2: deoxyribose-phosphate aldolase (EC 4.1.2.4). Genes: deoC (FM110_05730, A0A1X6X066)
  2-deoxy-D-ribose 5-phosphate = D-glyceraldehyde 3-phosphate + acetaldehyde [RHEA:12821]

Pathway: 2-deoxy-D-ribose 1-phosphate degradation (carbohydrate degradation) in Brachybacterium nesterenkovii.
